A KEGG organism pathway
Organism: Muribaculum gordoncarteri (Prokaryotes > Bacteria > Bacteroidota > Muribaculum)
Derived from the reference map by orthology, which does not show that the pathway is active here.

Reaction sequence 1:
Step 1: L-Aspartate => 4-Phospho-L-aspartate. ATP + L-Aspartate <=> ADP + 4-Phospho-L-aspartate (R00480, EC 2.7.2.4). Catalysed by aspartate kinase: E7746_05450; bifunctional aspartokinase / homoserine dehydrogenase 1: thrA (E7746_04830).
Step 2: 4-Phospho-L-aspartate => L-Aspartate 4-semialdehyde. L-Aspartate 4-semialdehyde + Orthophosphate + NADP+ <=> 4-Phospho-L-aspartate + NADPH + H+ (R02291, EC 1.2.1.11). Catalysed by aspartate-semialdehyde dehydrogenase: E7746_10255.
Step 3: L-Aspartate 4-semialdehyde => (2S,4S)-4-Hydroxy-2,3,4,5-tetrahydrodipicolinate. L-Aspartate 4-semialdehyde + Pyruvate <=> (2S,4S)-4-Hydroxy-2,3,4,5-tetrahydrodipicolinate + H2O (R10147, EC 4.3.3.7). Catalysed by 4-hydroxy-tetrahydrodipicolinate synthase: E7746_06350.
Step 4: (2S,4S)-4-Hydroxy-2,3,4,5-tetrahydrodipicolinate => 2,3,4,5-Tetrahydrodipicolinate. 2,3,4,5-Tetrahydrodipicolinate + NAD+ + H2O <=> (2S,4S)-4-Hydroxy-2,3,4,5-tetrahydrodipicolinate + NADH + H+ (R04198, EC 1.17.1.8). Catalysed by 4-hydroxy-tetrahydrodipicolinate reductase: E7746_13105. Alternatively: 2,3,4,5-Tetrahydrodipicolinate + NADP+ + H2O <=> (2S,4S)-4-Hydroxy-2,3,4,5-tetrahydrodipicolinate + NADPH + H+ (R04199, EC 1.17.1.8). Catalysed by 4-hydroxy-tetrahydrodipicolinate reductase: E7746_13105.
Step 5: 2,3,4,5-Tetrahydrodipicolinate <=> LL-2,6-Diaminoheptanedioate. LL-2,6-Diaminoheptanedioate + 2-Oxoglutarate <=> 2,3,4,5-Tetrahydrodipicolinate + L-Glutamate + H2O (R07613, EC 2.6.1.83). Catalysed by LL-diaminopimelate aminotransferase: E7746_05540, E7746_07405.
Step 6: LL-2,6-Diaminoheptanedioate <=> meso-2,6-Diaminoheptanedioate (R02735, EC 5.1.1.7). Catalysed by diaminopimelate epimerase: E7746_05545.
Step 7: meso-2,6-Diaminoheptanedioate => L-Lysine. meso-2,6-Diaminoheptanedioate <=> L-Lysine + CO2 (R00451, EC 4.1.1.20). Catalysed by diaminopimelate decarboxylase: lysA (E7746_05445).

Further reactions:
- N-Succinyl-2-L-amino-6-oxoheptanedioate <=> N-Succinyl-LL-2,6-diaminoheptanedioate. N-Succinyl-LL-2,6-diaminoheptanedioate + 2-Oxoglutarate <=> N-Succinyl-2-L-amino-6-oxoheptanedioate + L-Glutamate (R04475, EC 2.6.1.17). Catalysed by acetylornithine/N-succinyldiaminopimelate aminotransferase: E7746_11725.
- L-2-Amino-6-oxoheptanedioate <=> meso-2,6-Diaminoheptanedioate. meso-2,6-Diaminoheptanedioate + NADP+ + H2O <=> L-2-Amino-6-oxoheptanedioate + Ammonia + NADPH + H+ (R02755, EC 1.4.1.16). Catalysed by diaminopimelate dehydrogenase: E7746_08080.
- meso-2,6-Diaminoheptanedioate => UDP-N-acetylmuramoyl-L-alanyl-gamma-D-glutamyl-meso-2,6-diaminopimelate. ATP + UDP-N-acetylmuramoyl-L-alanyl-D-glutamate + meso-2,6-Diaminoheptanedioate <=> ADP + Orthophosphate + UDP-N-acetylmuramoyl-L-alanyl-gamma-D-glutamyl-meso-2,6-diaminopimelate (R02788, EC 6.3.2.13). Catalysed by UDP-N-acetylmuramoyl-L-alanyl-D-glutamate--2,6-diaminopimelate ligase: E7746_13505.
- UDP-N-acetylmuramoyl-L-alanyl-gamma-D-glutamyl-meso-2,6-diaminopimelate => UDP-N-acetylmuramoyl-L-alanyl-D-glutamyl-6-carboxy-L-lysyl-D-alanyl-D-alanine. ATP + UDP-N-acetylmuramoyl-L-alanyl-gamma-D-glutamyl-meso-2,6-diaminopimelate + D-Alanyl-D-alanine <=> ADP + Orthophosphate + UDP-N-acetylmuramoyl-L-alanyl-D-glutamyl-6-carboxy-L-lysyl-D-alanyl-D-alanine (R04617, EC 6.3.2.10). Catalysed by Alr-MurF fusion protein: E7746_10410; UDP-N-acetylmuramoyl-tripeptide--D-alanyl-D-alanine ligase: E7746_04540.
- L-Homoserine <=> L-Aspartate 4-semialdehyde. L-Homoserine + NAD+ <=> L-Aspartate 4-semialdehyde + NADH + H+ (R01773, EC 1.1.1.3). Catalysed by bifunctional aspartokinase / homoserine dehydrogenase 1: thrA.
- L-Homoserine <=> L-Aspartate 4-semialdehyde. L-Homoserine + NADP+ <=> L-Aspartate 4-semialdehyde + NADPH + H+ (R01775, EC 1.1.1.3). Catalysed by bifunctional aspartokinase / homoserine dehydrogenase 1: thrA.

This pathway is Lysine biosynthesis - Muribaculum gordoncarteri.
KEGG pathway mgod00300
Class: Metabolism > Amino acid metabolism

Modules complete in this genome:
- Lysine biosynthesis, DAP dehydrogenase pathway, aspartate => lysine (M00526)
- Lysine biosynthesis, DAP aminotransferase pathway, aspartate => lysine (M00527)
